One subsystem of Gut microbiome atlas model msp_0561, a genome-scale metabolic model of unclassified Lachnospiraceae (metagenomic species pangenome msp_0561): 5 reactions.
The model file names no subsystems; reactions are grouped by the subsystem or pathway that their identifiers have in BiGG, VMH, KEGG or MetaCyc, so a group may be only a fragment of its pathway.

1. ATP:pyridoxal 5'-phosphotransferase, EC 2.7.1.35
   ATP + Pyridoxal => ADP + Pyridoxal phosphate  (cytosol)

2. ATP:pyridoxal 5'-phosphotransferase, EC 2.7.1.35
   ATP + Pyridoxol => ADP + Pyridoxine phosphate  (cytosol)

3. ATP:pyridoxal 5'-phosphotransferase, EC 2.7.1.35
   ATP + PM => ADP + Pyridoxamine phosphate  (cytosol)

4. O-Phospho-4-hydroxy-L-threonine:2-oxoglutarate aminotransferase, EC 2.6.1.52
   2-Oxoglutarate + 4-(Phosphonooxy)-threonine <=> L-Glutamate + 2-Oxo-3-hydroxy-4-phosphobutanoate  (cytosol)

5. O-Phospho-4-hydroxy-L-threonine phospho-lyase (adding water), EC 4.2.3.1
   H2O + 4-(Phosphonooxy)-threonine => Phosphate + H+ + 4-Hydroxy-L-threonine  (cytosol)

Subsystem: Vitamin B6 metabolism